N-acetylneuraminate degradation in Chitinophaga silvatica

Class: Amino-sugar metabolism. Proteins placed by automatic annotation (unreviewed entries).

Sub-pathway: D-fructose 6-phosphate from N-acetylneuraminate
Step 5 of 5: glucosamine-6-phosphate deaminase (EC 3.5.99.6). Genes: nagB (DVR12_06495, A0A3E1YEA5)
  alpha-D-glucosamine 6-phosphate + H2O = beta-D-fructose 6-phosphate + NH4(+) [RHEA:12172]
